Cell division > cell cycle organisation > sister chromatid separation > cohesin regulator complex
Chenopodium quinoa, MapMan bin assignment (MapMan store resource 546)

Identifier: 13.2.5.1
Parent bin: Cell division > cell cycle organisation > sister chromatid separation
Child terms with annotated genes: Cell division > cell cycle organisation > sister chromatid separation > cohesin regulator complex > component SMC1/TTN8 (2); Cell division > cell cycle organisation > sister chromatid separation > cohesin regulator complex > component SMC3/TTN7 (2); Cell division > cell cycle organisation > sister chromatid separation > cohesin regulator complex > mitotic-specific Kleisin-type component SCC1 (6); Cell division > cell cycle organisation > sister chromatid separation > cohesin regulator complex > meiotic-specific Kleisin-type component SYN1 (2); Cell division > cell cycle organisation > sister chromatid separation > cohesin regulator complex > component SCC3 (2)

Cell division > cell cycle organisation > sister chromatid separation > cohesin regulator complex > component SMC1/TTN8 (2):
aur62011867-ra, aur62024710-ra

Cell division > cell cycle organisation > sister chromatid separation > cohesin regulator complex > component SMC3/TTN7 (2):
- aur62020192-ra
- aur62001588-ra

Cell division > cell cycle organisation > sister chromatid separation > cohesin regulator complex > mitotic-specific Kleisin-type component SCC1 (6):
- aur62000263-ra
- aur62006611-ra
- aur62007258-ra
- aur62011440-ra
- aur62016622-ra
- aur62018742-ra

Cell division > cell cycle organisation > sister chromatid separation > cohesin regulator complex > meiotic-specific Kleisin-type component SYN1 (2):
aur62012290-ra aur62022930-ra

Cell division > cell cycle organisation > sister chromatid separation > cohesin regulator complex > component SCC3 (2):
aur62026692-ra aur62013599-ra
